Folate biosynthesis in Ferrovibrio terrae K5

Genome GCF_007197755.1 (Alphaproteobacteria); 6 of 9 orthologous groups present.

- FolE, GTP cyclohydrolase I (COG0302; EC 3.5.4.16): FNB15_RS11160 (WP_144068772.1, 203 aa)
  GTP + H2O = 7,8-dihydroneopterin 3'-triphosphate + formate + H(+)
- FolB, Dihydroneopterin aldolase (COG1539; EC 4.1.2.25): FNB15_RS13005 (WP_144069114.1, 142 aa)
  7,8-dihydroneopterin = 6-hydroxymethyl-7,8-dihydropterin + glycolaldehyde
- FolK, 7,8-dihydro-6-hydroxymethylpterin-pyrophosphokinase (COG0801; EC 2.7.6.3): FNB15_RS17045 (WP_144257865.1, 175 aa)
  6-hydroxymethyl-7,8-dihydropterin + ATP = (7,8-dihydropterin-6-yl)methyl diphosphate + AMP + H(+)
- FolP, Dihydropteroate synthase (COG0294; EC 2.5.1.15): FNB15_RS01905 (WP_221932723.1, 284 aa)
  (7,8-dihydropterin-6-yl)methyl diphosphate + 4-aminobenzoate = 7,8-dihydropteroate + diphosphate
- FolC, Folylpolyglutamate synthase/Dihydrofolate synthase (COG0285; EC 6.3.2.12;EC 6.3.2.17): FNB15_RS11435 (WP_144068821.1, 448 aa)
  7,8-dihydropteroate + L-glutamate + ATP = 7,8-dihydrofolate + ADP + phosphate + H(+); (6S)-5,6,7,8-tetrahydrofolyl-(gamma-L-Glu)(n) + L-glutamate + ATP = (6S)-5,6,7,8-tetrahydrofolyl-(gamma-L-Glu)(n+1) + ADP + phosphate + H(+)
- FolA, Dihydrofolate reductase (COG0262; EC 1.5.1.3): FNB15_RS11600 (WP_144068852.1, 172 aa)
  (6S)-5,6,7,8-tetrahydrofolate + NADP(+) = 7,8-dihydrofolate + NADPH + H(+)
Not found in this genome: FolE2 (COG1469), NIF3 (COG0327), PhoA (COG1785)
